Organism: Paenibacillus algicola. Proteins placed by automatic annotation (unreviewed entries).

Sub-pathway: UDP-N-acetyl-alpha-D-glucosamine from N-acetyl-alpha-D-glucosamine 1-phosphate
Step 1 of 1: UDP-N-acetylglucosamine diphosphorylase (EC 2.7.7.23); glucosamine-1-phosphate N-acetyltransferase (EC 2.3.1.157). Genes: glmU (E6C60_0038, A0A4P8XEN6)
  N-acetyl-alpha-D-glucosamine 1-phosphate + UTP + H(+) = UDP-N-acetyl-alpha-D-glucosamine + diphosphate [RHEA:13509]
  alpha-D-glucosamine 1-phosphate + acetyl-CoA = N-acetyl-alpha-D-glucosamine 1-phosphate + CoA + H(+) [RHEA:13725]

Pathway: UDP-N-acetyl-alpha-D-glucosamine biosynthesis (nucleotide-sugar biosynthesis) in Paenibacillus algicola.
